MapMan bin: Protein modification > phosphorylation > CMGC protein kinase superfamily > protein kinase (DYRK)
Species: Brachypodium distachyon
Database: MapMan bin assignment (PLAZA 5.0)
Identifier: 18.4.3.3
Parent bin: Protein modification > phosphorylation > CMGC protein kinase superfamily

Genes assigned to this bin (6):
- LOC100824458 (dual specificity protein kinase YAK1 homolog)
- LOC100827656 (probable serine/threonine-protein kinase yakA)
- LOC100828781 (dual specificity tyrosine-phosphorylation-regulated kinase mbk-1)
- LOC100839568 (uncharacterized LOC100839568)
- LOC100842999 (serine/threonine-protein kinase prpf4B)
- LOC100844178 (dual specificity protein kinase YAK1 homolog)
